AGORA2 Cohnella laeviribosi DSM 21336: Vitamin B6 metabolism
Organism: Cohnella laeviribosi DSM 21336
7 reactions and 8 genes.

reaction | equation | compartment | EC | gene rule | PMID
Erythrose 4-phosphate dehydrogenase | D-Erythrose 4-phosphate + H2O + NAD+ <-> 4-Phospho-D-erythronate + 2 H+ + NADH | cytosol | 1.2.1.72 | F560_RS0106460 or F560_RS0104800 | -
Pyridoxine 5-Phosphate Oxidase | O2 + Pyridoxine 5-phosphate -> Hydrogen peroxide + Pyridoxal 5-phosphate | cytosol | 1.4.3.5 | F560_RS0117630 | -
pyridoxine 5-phosphate oxidase (anaerboic | NAD+ + Pyridoxine 5-phosphate -> H+ + NADH + Pyridoxal 5-phosphate | cytosol | 1.4.3.5 | - | -
Pyridoxine biosynthesis glutamine amidotransferase | Glyceraldehyde 3-phosphate + L-glutamine + D-ribulose 5-phosphate(2-) -> L-glutamate + 3 H2O + H+ + phosphate + Pyridoxal 5-phosphate | cytosol | 2.4.2.- | F560_RS0111850 or F560_RS0111845 | -
O-Phospho-4-hydroxy-L-threonine:2-oxoglutarate aminotransferase | L-glutamate + 2-Oxo-3-hydroxy-4-phosphobutanoate <-> 2-Oxoglutarate + O-Phospho-4-hydroxy-L-threonine | cytosol | 2.6.1.52 | F560_RS0107005 | -
4-Hydroxy-L-threonine synthase | H2O + O-Phospho-4-hydroxy-L-threonine -> 4-Hydroxy-L-threonine + phosphate | cytosol | 4.2.3.1 | F560_RS0113935 or F560_RS0116655 | -
Pyridoxamine 5-Phosphate Oxidase | H2O + O2 + Pyridoxamine 5-phosphate -> Hydrogen peroxide + Ammonium + Pyridoxal 5-phosphate | cytosol | 1.4.3.5 | F560_RS0117630 | -

Genes: F560_RS0113935, F560_RS0116655, F560_RS0106460, F560_RS0104800, F560_RS0107005, F560_RS0117630, F560_RS0111850, F560_RS0111845